RNA polymerase in Rummeliibacillus stabekisii PP9

Genome GCF_001617605.1 (Bacilli); 10 of 16 orthologous groups present.

- RpoA, DNA-directed RNA polymerase, alpha subunit/40 kD subunit (COG0202): ATY39_RS14270 (WP_066790865.1, 314 aa)
- RpoB, DNA-directed RNA polymerase, beta subunit/140 kD subunit (COG0085): ATY39_RS14435 (WP_066790946.1, 1184 aa)
- RpoC, DNA-directed RNA polymerase, beta' subunit/160 kD subunit (COG0086): ATY39_RS14430 (WP_066790945.1, 1200 aa)
- RpoD, DNA-directed RNA polymerase, sigma subunit (sigma70/sigma32) (COG0568): ATY39_RS04480 (WP_066786431.1, 382 aa), ATY39_RS17105 (WP_066791791.1, 205 aa)
- RpoE, DNA-directed RNA polymerase specialized sigma subunit, sigma24 family (COG1595): ATY39_RS04645 (WP_236717680.1, 135 aa), ATY39_RS05660 (WP_066787056.1, 178 aa), ATY39_RS07495 (WP_066788007.1, 197 aa), ATY39_RS12290 (WP_066790190.1, 172 aa), ATY39_RS12335 (WP_066790210.1, 164 aa), ATY39_RS12900 (WP_066790383.1, 167 aa), ATY39_RS13815 (WP_066790721.1, 187 aa), ATY39_RS14475 (WP_066790960.1, 215 aa), ATY39_RS16270 (WP_066791557.1, 181 aa), ATY39_RS17195 (WP_066791808.1, 161 aa)
- RpoE, DNA-directed RNA polymerase, delta subunit (COG3343): ATY39_RS16735 (WP_236717662.1, 199 aa)
- RpoEps, DNA-dependent RNA polymerase auxiliary subunit epsilon (COG5503): ATY39_RS01895 (WP_066785028.1, 69 aa)
- RpoN, DNA-directed RNA polymerase specialized sigma subunit, sigma54 homolog (COG1508): ATY39_RS12165 (WP_066790143.1, 429 aa)
- RpoZ, DNA-directed RNA polymerase, subunit K/omega (COG1758): ATY39_RS02360 (WP_066785285.1, 74 aa)
- FliA, DNA-directed RNA polymerase specialized sigma subunit (COG1191): ATY39_RS03105 (WP_066785665.1, 256 aa), ATY39_RS12550 (WP_066790265.1, 259 aa)
Not found in this genome: RpoF (COG1460), RPB5 (COG2012), RPB7 (COG1095), RPB9 (COG1594), RPB11 (COG1761), RPC10 (COG1996)
